Adenosylcobalamin biosynthesis in Gordonia bronchialis DSM 43247

Class: Cofactor biosynthesis. Proteins placed by automatic annotation (unreviewed entries).

Sub-pathway: cob(II)yrinate a,c-diamide from precorrin-2 (aerobic route)
Step 9 of 10: hydrogenobyrinic acid a,c-diamide synthase (glutamine-hydrolyzing) (EC 6.3.5.9). Genes: cobB (Gbro_2136, D0LBH1)
  hydrogenobyrinate + 2 L-glutamine + 2 ATP + 2 H2O = hydrogenobyrinate a,c-diamide + 2 L-glutamate + 2 ADP + 2 phosphate + 2 H(+) [RHEA:12544]

Sub-pathway: adenosylcobalamin from cob(II)yrinate a,c-diamide
Step 2 of 7: corrinoid adenosyltransferase (EC 2.5.1.17). Genes: Gbro_1924 (D0L9J0)
  2 cob(II)yrinate a,c diamide + reduced [electron-transfer flavoprotein] + 2 ATP = 2 adenosylcob(III)yrinate a,c-diamide + 2 triphosphate + oxidized [electron-transfer flavoprotein] + 3 H(+) [RHEA:11528]
  2 cob(II)alamin + reduced [electron-transfer flavoprotein] + 2 ATP = 2 adenosylcob(III)alamin + 2 triphosphate + oxidized [electron-transfer flavoprotein] + 3 H(+) [RHEA:28671]
Step 7 of 7: adenosylcobinamide-GDP ribazoletransferase (EC 2.7.8.26). Genes: cobS (Gbro_3068, D0LAY2)
  alpha-ribazole + adenosylcob(III)inamide-GDP = adenosylcob(III)alamin + GMP + H(+) [RHEA:16049]
  alpha-ribazole 5'-phosphate + adenosylcob(III)inamide-GDP = adenosylcob(III)alamin 5'-phosphate + GMP + H(+) [RHEA:23560]

Not placed at a step:
Member: nicotinate-nucleotide--dimethylbenzimidazole phosphoribosyltransferase (EC 2.4.2.21). Genes: cobT (Gbro_3067, D0LAY1)
  5,6-dimethylbenzimidazole + nicotinate beta-D-ribonucleotide = alpha-ribazole 5'-phosphate + nicotinate + H(+) [RHEA:11196]
Other members. Genes: cobD (Gbro_3102, D0LB15), cobQ (Gbro_2128, D0LBG3), Gbro_2476 (D0LDU4), Gbro_2477 (D0LDU5), Gbro_2478 (D0LDU6), Gbro_2479 (D0LDU7), Gbro_2480 (D0LDU8)
